Photosynthesis > photophosphorylation > photosystem I > PS-I complex > component PsaO
Calamus simplicifolius, MapMan bin assignment (PLAZA 5.0)

Identifier: 1.1.4.2.15
Parent bin: Photosynthesis > photophosphorylation > photosystem I > PS-I complex

Genes assigned to this bin (1):
- CALSI_Maker00041988
